Organism: Lactiplantibacillus fabifermentans DSM 21115. Proteins placed by automatic annotation (unreviewed entries).

Member: D-alanine--D-alanine ligase (EC 6.3.2.4). Genes: ddl (DY78_GL002128, A0A0R2NF92)
  2 D-alanine + ATP = D-alanyl-D-alanine + ADP + phosphate + H(+) [RHEA:11224]
Member: UDP-N-acetylmuramate dehydrogenase (EC 1.3.1.98). Genes: murB (DY78_GL002869, A0A0R2NQ27)
  UDP-N-acetyl-alpha-D-muramate + NADP(+) = UDP-N-acetyl-3-O-(1-carboxyvinyl)-alpha-D-glucosamine + NADPH + H(+) [RHEA:12248]
Member: glutamate racemase (EC 5.1.1.3). Genes: murI (DY78_GL000055, A0A0R2NP00), murI (DY78_GL003103, A0A0R2NPD5)
  L-glutamate = D-glutamate [RHEA:12813]
Member: UDP-N-acetylmuramoyl-L-alanine--D-glutamate ligase (EC 6.3.2.9). Genes: murD (DY78_GL000762, A0A0R2NPK0)
  UDP-N-acetyl-alpha-D-muramoyl-L-alanine + D-glutamate + ATP = UDP-N-acetyl-alpha-D-muramoyl-L-alanyl-D-glutamate + ADP + phosphate + H(+) [RHEA:16429]
Member: UDP-N-acetylglucosamine 1-carboxyvinyltransferase (EC 2.5.1.7). Genes: murA (DY78_GL002143, A0A0R2N8Z6), murA (DY78_GL001368, A0A0R2NGR8)
  phosphoenolpyruvate + UDP-N-acetyl-alpha-D-glucosamine = UDP-N-acetyl-3-O-(1-carboxyvinyl)-alpha-D-glucosamine + phosphate [RHEA:18681]
Member: phospho-N-acetylmuramoyl-pentapeptide-transferase (EC 2.7.8.13). Genes: mraY (DY78_GL000763, A0A0R2NMR4)
  UDP-N-acetyl-alpha-D-muramoyl-L-alanyl-gamma-D-glutamyl-L-lysyl-D-alanyl-D-alanine + di-trans,octa-cis-undecaprenyl phosphate = Mur2Ac(oyl-L-Ala-gamma-D-Glu-L-Lys-D-Ala-D-Ala)-di-trans,octa-cis-undecaprenyl diphosphate + UMP [RHEA:21920]
Member: undecaprenyldiphospho-muramoylpentapeptide beta-N-acetylglucosaminyltransferase (EC 2.4.1.227). Genes: murG (DY78_GL000761, A0A0R2NTR4)
  Mur2Ac(oyl-L-Ala-gamma-D-Glu-L-Lys-D-Ala-D-Ala)-di-trans,octa-cis-undecaprenyl diphosphate + UDP-N-acetyl-alpha-D-glucosamine = beta-D-GlcNAc-(1->4)-Mur2Ac(oyl-L-Ala-gamma-D-Glu-L-Lys-D-Ala-D-Ala)-di-trans,octa-cis-undecaprenyl diphosphate + UDP + H(+) [RHEA:23192]
Member: UDP-N-acetylmuramate--L-alanine ligase (EC 6.3.2.8). Genes: murC (DY78_GL002177, A0A0R2NSL7)
  UDP-N-acetyl-alpha-D-muramate + L-alanine + ATP = UDP-N-acetyl-alpha-D-muramoyl-L-alanine + ADP + phosphate + H(+) [RHEA:23372]
Member: UDP-N-acetylmuramoyl-L-alanyl-D-glutamate--2,6-diaminopimelate ligase (EC 6.3.2.13). Genes: murE (DY78_GL000292, A0A0R2NRY2)
  UDP-N-acetyl-alpha-D-muramoyl-L-alanyl-D-glutamate + meso-2,6-diaminopimelate + ATP = UDP-N-acetyl-alpha-D-muramoyl-L-alanyl-gamma-D-glutamyl-meso-2,6-diaminopimelate + ADP + phosphate + H(+) [RHEA:23676]
Member: UDP-N-acetylmuramoyl-tripeptide--D-alanyl-D-alanine ligase (EC 6.3.2.10). Genes: murF (DY78_GL000338, A0A0R2NQW2)
  D-alanyl-D-alanine + UDP-N-acetyl-alpha-D-muramoyl-L-alanyl-gamma-D-glutamyl-meso-2,6-diaminopimelate + ATP = UDP-N-acetyl-alpha-D-muramoyl-L-alanyl-gamma-D-glutamyl-meso-2,6-diaminopimeloyl-D-alanyl-D-alanine + ADP + phosphate + H(+) [RHEA:28374]
  UDP-N-acetyl-alpha-D-muramoyl-L-alanyl-gamma-D-glutamyl-L-lysine + D-alanyl-D-alanine + ATP = UDP-N-acetyl-alpha-D-muramoyl-L-alanyl-gamma-D-glutamyl-L-lysyl-D-alanyl-D-alanine + ADP + phosphate + H(+) [RHEA:16085]
Member: lipid II isoglutaminyl synthase (glutamine-hydrolyzing) (EC 6.3.5.13); glutaminase (EC 3.5.1.2). Genes: gatD (DY78_GL000892, A0A0R2P0X8)
  beta-D-GlcNAc-(1->4)-Mur2Ac(oyl-L-Ala-gamma-D-Glu-L-Lys-D-Ala-D-Ala)-di-trans,octa-cis-undecaprenyl diphosphate + L-glutamine + ATP + H2O = beta-D-GlcNAc-(1->4)-Mur2Ac(oyl-L-Ala-D-isoglutaminyl-L-Lys-D-Ala-D-Ala)-di-trans,octa-cis-undecaprenyl diphosphate + L-glutamate + ADP + phosphate + H(+) [RHEA:57928]
  L-glutamine + H2O = L-glutamate + NH4(+) [RHEA:15889]
Member: lipid II isoglutaminyl synthase (glutamine-hydrolyzing) (EC 6.3.5.13). Genes: murT (DY78_GL000893, A0A0R2NUF3)
  beta-D-GlcNAc-(1->4)-Mur2Ac(oyl-L-Ala-gamma-D-Glu-L-Lys-D-Ala-D-Ala)-di-trans,octa-cis-undecaprenyl diphosphate + L-glutamine + ATP + H2O = beta-D-GlcNAc-(1->4)-Mur2Ac(oyl-L-Ala-D-isoglutaminyl-L-Lys-D-Ala-D-Ala)-di-trans,octa-cis-undecaprenyl diphosphate + L-glutamate + ADP + phosphate + H(+) [RHEA:57928]
  beta-D-GlcNAc-(1->4)-Mur2Ac(oyl-L-Ala-gamma-D-O-P-Glu-L-Lys-D-Ala-D-Ala)-di-trans,octa-cis-undecaprenyl diphosphate + NH4(+) = beta-D-GlcNAc-(1->4)-Mur2Ac(oyl-L-Ala-D-isoglutaminyl-L-Lys-D-Ala-D-Ala)-di-trans,octa-cis-undecaprenyl diphosphate + phosphate + H(+) [RHEA:57932]
  beta-D-GlcNAc-(1->4)-Mur2Ac(oyl-L-Ala-gamma-D-Glu-L-Lys-D-Ala-D-Ala)-di-trans,octa-cis-undecaprenyl diphosphate + ATP = beta-D-GlcNAc-(1->4)-Mur2Ac(oyl-L-Ala-gamma-D-O-P-Glu-L-Lys-D-Ala-D-Ala)-di-trans,octa-cis-undecaprenyl diphosphate + ADP [RHEA:59488]
Other members. Genes: DY78_GL001820 (A0A0R2NBJ6), DY78_GL000096 (A0A0R2NR57), DY78_GL002273 (A0A0R2NSA5), DY78_GL002164 (A0A0R2NSQ7)

Pathway: peptidoglycan biosynthesis (cell wall biogenesis) in Lactiplantibacillus fabifermentans DSM 21115.
